# Biosynthesis of unsaturated fatty acids - Bombyx mori (domestic silkworm)
KEGG pathway bmor01040
Organism: Bombyx mori (domestic silkworm) (Eukaryotes > Animals > Insects > Lepidoptera)
Genes are placed on KEGG's reference pathway by orthology. The organism may not use every step.
Class: Metabolism > Lipid metabolism

[beta-Oxidation, peroxisome, VLCFA (module M00861, complete in this genome)]
(1) (6Z,9Z,12Z,15Z,18Z,21Z)-Tetracosahexaenoyl-CoA => (2E,6Z,9Z,12Z,15Z,18Z,21Z)-Tetracosaheptaenoyl-CoA. (6Z,9Z,12Z,15Z,18Z,21Z)-Tetracosahexaenoyl-CoA + Oxygen <=> (2E,6Z,9Z,12Z,15Z,18Z,21Z)-Tetracosaheptaenoyl-CoA + Hydrogen peroxide (R07934, EC 1.3.3.6). Catalysed by acyl-CoA oxidase: 101735662, Acox3 (101746776), 101744100, 101744530, 101744386, 101744242, 101744675, 101743803.
(2) (2E,6Z,9Z,12Z,15Z,18Z,21Z)-Tetracosaheptaenoyl-CoA => (3R,6Z,9Z,12Z,15Z,18Z,21Z)-3-Hydroxytetracosahexaenoyl-CoA. (3R,6Z,9Z,12Z,15Z,18Z,21Z)-3-Hydroxytetracosahexaenoyl-CoA <=> (2E,6Z,9Z,12Z,15Z,18Z,21Z)-Tetracosaheptaenoyl-CoA + H2O (R07935, EC 4.2.1.119). Catalysed by (3R)-3-hydroxyacyl-CoA dehydrogenase / 3a,7a,12a-trihydroxy-5b-cholest-24-enoyl-CoA hydratase / enoyl-CoA hydratase 2: 101745499.
(3) (3R,6Z,9Z,12Z,15Z,18Z,21Z)-3-Hydroxytetracosahexaenoyl-CoA => (6Z,9Z,12Z,15Z,18Z,21Z)-3-Oxotetracosahexaenoyl-CoA. (3R,6Z,9Z,12Z,15Z,18Z,21Z)-3-Hydroxytetracosahexaenoyl-CoA + NAD+ <=> (6Z,9Z,12Z,15Z,18Z,21Z)-3-Oxotetracosahexaenoyl-CoA + NADH + H+ (R07936, EC 1.1.1.-). Catalysed by (3R)-3-hydroxyacyl-CoA dehydrogenase / 3a,7a,12a-trihydroxy-5b-cholest-24-enoyl-CoA hydratase / enoyl-CoA hydratase 2: 101745499.
(4) (6Z,9Z,12Z,15Z,18Z,21Z)-3-Oxotetracosahexaenoyl-CoA => (4Z,7Z,10Z,13Z,16Z,19Z)-Docosahexaenoyl-CoA. (4Z,7Z,10Z,13Z,16Z,19Z)-Docosahexaenoyl-CoA + Acetyl-CoA <=> CoA + (6Z,9Z,12Z,15Z,18Z,21Z)-3-Oxotetracosahexaenoyl-CoA (R07937, EC 2.3.1.176). Catalysed by sterol carrier protein 2: ScpX (692782).
(5) New starting compound: (6Z,9Z,12Z,15Z,18Z)-Tetracosapentaenoyl-CoA => (2E,6Z,9Z,12Z,15Z,18Z)-Tetracosahexaenoyl-CoA. (6Z,9Z,12Z,15Z,18Z)-Tetracosapentaenoyl-CoA + Oxygen <=> (2E,6Z,9Z,12Z,15Z,18Z)-Tetracosahexaenoyl-CoA + Hydrogen peroxide (R07950, EC 1.3.3.6). Catalysed by acyl-CoA oxidase: 101735662, Acox3, 101744100, 101744530, 101744386, 101744242, 101744675, 101743803.
(6) (2E,6Z,9Z,12Z,15Z,18Z)-Tetracosahexaenoyl-CoA => (3R,6Z,9Z,12Z,15Z,18Z)-3-Hydroxytetracosapentaenoyl-CoA. (3R,6Z,9Z,12Z,15Z,18Z)-3-Hydroxytetracosapentaenoyl-CoA <=> (2E,6Z,9Z,12Z,15Z,18Z)-Tetracosahexaenoyl-CoA + H2O (R07951, EC 4.2.1.119). Catalysed by (3R)-3-hydroxyacyl-CoA dehydrogenase / 3a,7a,12a-trihydroxy-5b-cholest-24-enoyl-CoA hydratase / enoyl-CoA hydratase 2: 101745499.
(7) (3R,6Z,9Z,12Z,15Z,18Z)-3-Hydroxytetracosapentaenoyl-CoA => (6Z,9Z,12Z,15Z,18Z)-3-Oxotetracosapentaenoyl-CoA. (3R,6Z,9Z,12Z,15Z,18Z)-3-Hydroxytetracosapentaenoyl-CoA + NAD+ <=> (6Z,9Z,12Z,15Z,18Z)-3-Oxotetracosapentaenoyl-CoA + NADH + H+ (R07952, EC 1.1.1.-). Catalysed by (3R)-3-hydroxyacyl-CoA dehydrogenase / 3a,7a,12a-trihydroxy-5b-cholest-24-enoyl-CoA hydratase / enoyl-CoA hydratase 2: 101745499.
(8) (6Z,9Z,12Z,15Z,18Z)-3-Oxotetracosapentaenoyl-CoA => (4Z,7Z,10Z,13Z,16Z)-Docosapentaenoyl-CoA. (4Z,7Z,10Z,13Z,16Z)-Docosapentaenoyl-CoA + Acetyl-CoA <=> CoA + (6Z,9Z,12Z,15Z,18Z)-3-Oxotetracosapentaenoyl-CoA (R07953, EC 2.3.1.176). Catalysed by sterol carrier protein 2: ScpX.

[Further reactions]
Palmitoyl-CoA => 3-Oxostearoyl-CoA + CO2 + CoA. Malonyl-CoA + Palmitoyl-CoA <=> 3-Oxostearoyl-CoA + CoA + CO2 (R07758, EC 2.3.1.199). Catalysed by elongation of very long chain fatty acids protein 6: Baldspot (101741480).
3-Oxostearoyl-CoA + NADPH + H+ => NADP+ + 3-Hydroxyoctadecanoyl-CoA. 3-Oxostearoyl-CoA + NADPH + H+ <=> 3-Hydroxyoctadecanoyl-CoA + NADP+ (R07759, EC 1.1.1.330). Catalysed by 17beta-estradiol 17-dehydrogenase / very-long-chain 3-oxoacyl-CoA reductase: spidey (101744618).
3-Hydroxyoctadecanoyl-CoA => (2E)-Octadecenoyl-CoA. 3-Hydroxyoctadecanoyl-CoA <=> (2E)-Octadecenoyl-CoA + H2O (R07760, EC 4.2.1.134). Catalysed by very-long-chain (3R)-3-hydroxyacyl-CoA dehydratase: Hacd1 (732939), Hacd2 (101746115).
NADPH + H+ + (2E)-Octadecenoyl-CoA => Stearoyl-CoA. (2E)-Octadecenoyl-CoA + NADPH + H+ <=> Stearoyl-CoA + NADP+ (R07761, EC 1.3.1.93). Catalysed by very-long-chain enoyl-CoA reductase: Sc2 (101742899).
Stearoyl-CoA => Oleoyl-CoA. Stearoyl-CoA + 2 Ferrocytochrome b5 + Oxygen + 2 H+ <=> Oleoyl-CoA + 2 Ferricytochrome b5 + 2 H2O (R02222, EC 1.14.19.1). Catalysed by stearoyl-CoA desaturase (Delta-9 desaturase): 692458, 101743452, 101743311, 101743669, 101743818, 100862799, 101739422, BmorLPTQ (101736834), 692831, BmorPDSN (101743171), 100862798, Desat3 (692568), DESAT4 (692518), 101739553, 101738534, 101736567, 101741176, 101739697, 101741037, 119628670.
Palmitoyl-CoA => Palmitoleoyl-CoA. Palmitoyl-CoA + 2 Ferrocytochrome b5 + Oxygen + 2 H+ <=> Palmitoleoyl-CoA + 2 Ferricytochrome b5 + 2 H2O (R12173, EC 1.14.19.1). Catalysed by stearoyl-CoA desaturase (Delta-9 desaturase): 692458, 101743452, 101743311, 101743669, 101743818, 100862799, 101739422, BmorLPTQ, 692831, BmorPDSN, 100862798, Desat3, DESAT4, 101739553, 101738534, 101736567, 101741176, 101739697, 101741037, 119628670.

[Other genes on the map]
101746391: elongation of very long chain fatty acids protein 4 [K10249; EC 2.3.1.199]
101744268: elongation of very long chain fatty acids protein isoform X1 [K10249; EC 2.3.1.199]
101743614: elongation of very long chain fatty acids protein 4 isoform X2 [K10249; EC 2.3.1.199]
101747016: elongation of very long chain fatty acids protein 2-like [K10249; EC 2.3.1.199]
105841414: elongation of very long chain fatty acids protein 7 [K10249; EC 2.3.1.199]
101735457: elongation of very long chain fatty acids protein 4 [K10249; EC 2.3.1.199]
101740658: elongation of very long chain fatty acids protein AAEL008004 [K10250; EC 2.3.1.199]
105841346: elongation of very long chain fatty acids protein-like [K10250; EC 2.3.1.199]
101735595: elongation of very long chain fatty acids protein 7 [K10250; EC 2.3.1.199]
101741086: elongation of very long chain fatty acids protein AAEL008004 isoform X5 [K10250; EC 2.3.1.199]
Elovl7 (101740518): elongation of very long chain fatty acids protein AAEL008004 [K10250; EC 2.3.1.199]
101737765: elongation of very long chain fatty acids protein 7 [K10250; EC 2.3.1.199]
101737339: elongation of very long chain fatty acids protein 7 [K10250; EC 2.3.1.199]
101735510: elongation of very long chain fatty acids protein AAEL008004-like [K10250; EC 2.3.1.199]
101737905: elongation of very long chain fatty acids protein AAEL008004 [K10250; EC 2.3.1.199]
sit (101737481): elongation of very long chain fatty acids protein 7 [K10250; EC 2.3.1.199]

[Modules complete in this genome]
Fatty acid elongation in endoplasmic reticulum (M00415)
beta-Oxidation, peroxisome, VLCFA (M00861)
